Starch and sucrose metabolism - Candidatus Nanopelagicus abundans
KEGG pathway nab00500
Organism: Candidatus Nanopelagicus abundans (Prokaryotes > Bacteria > Actinomycetota > Nanopelagicus)
Projected from a reference pathway through KEGG orthologs, so not all of it need apply to this organism.
Only part of this genome's gene assignments is listed here.
Class: Metabolism > Carbohydrate metabolism

Reactions:
  D-Glucose 6-phosphate <=> D-Fructose 6-phosphate (R00771, EC 5.3.1.9). Catalysed by glucose-6-phosphate isomerase: B1sIIB91_03280.
